Heme biosynthesis in Halogeometricum borinquense DSM 11551

Genome GCF_000172995.2 (Euryarchaeota); 8 of 14 orthologous groups present.

- GlnS, Glutamyl-tRNA synthetase (COG0008; EC 6.1.1.17): HBOR_RS05765 (WP_006054009.1, 577 aa)
  tRNA(Glu) + L-glutamate + ATP = L-glutamyl-tRNA(Glu) + AMP + diphosphate
- HemA, Glutamyl-tRNA reductase (COG0373; EC 1.2.1.70): HBOR_RS03500 (WP_006055107.1, 451 aa)
  (S)-4-amino-5-oxopentanoate + tRNA(Glu) + NADP(+) = L-glutamyl-tRNA(Glu) + NADPH + H(+)
- HemL, Glutamate-1-semialdehyde aminotransferase (COG0001; EC 5.4.3.8): HBOR_RS00660 (WP_006055533.1, 445 aa)
  (S)-4-amino-5-oxopentanoate = 5-aminolevulinate
- HemB, Delta-aminolevulinic acid dehydratase (porphobilinogen synthase) (COG0113; EC 4.2.1.24): HBOR_RS00640 (WP_006055529.1, 326 aa)
  2 5-aminolevulinate = porphobilinogen + 2 H2O + H(+)
- HemC, Porphobilinogen deaminase (COG0181; EC 2.5.1.61): HBOR_RS00680 (WP_006055537.1, 375 aa)
  4 porphobilinogen + H2O = hydroxymethylbilane + 4 NH4(+)
- HemD, Uroporphyrinogen-III synthase (COG1587; EC 4.2.1.75): HBOR_RS00690 (WP_006055539.1, 247 aa)
  hydroxymethylbilane = uroporphyrinogen III + H2O
- HemY, Protoporphyrinogen IX oxidase (COG1232; EC 1.3.3.4): HBOR_RS03615 (WP_006055084.1, 450 aa)
  protoporphyrinogen IX + 3 O2 = protoporphyrin IX + 3 H2O2
- CysG2, Siroheme synthase (precorrin-2 oxidase/ferrochelatase domain) (COG1648; EC 1.3.1.76): HBOR_RS03505 (WP_006055106.1, 220 aa)
  precorrin-2 + NAD(+) = sirohydrochlorin + NADH + 2 H(+)
Not found in this genome: HemE (COG0407), HemF (COG0408), HemN (COG0635), FldA (COG0716), HemJ (COG1981), HemH (COG0276)
